Phytohormone action
Vaccinium macrocarpon, MapMan bin assignment (PLAZA 5.0)

Identifier: 11
Child terms with annotated genes: Phytohormone action > abscisic acid (39); Phytohormone action > signalling peptides (80); Phytohormone action > auxin (86); Phytohormone action > brassinosteroid (35); Phytohormone action > cytokinin (51); Phytohormone action > ethylene (23); Phytohormone action > gibberellin (29); Phytohormone action > jasmonic acid (20); Phytohormone action > salicylic acid (8); Phytohormone action > strigolactone (10)

Phytohormone action > abscisic acid (39):
- vmacro22225
- vmacro03520
- vmacro00331
- vmacro09075
- vmacro05340
- vmacro18042
- vmacro18041
- vmacro03041
- vmacro06372
- vmacro05556
- vmacro14253
- vmacro20853
- vmacro13761
- vmacro16411
- vmacro13732
- vmacro16325
- vmacro00404
- vmacro00096
- vmacro13171
- vmacro19502
- vmacro14236
- vmacro11674
- vmacro12018
- vmacro16415
- vmacro19433
- vmacro03044
- vmacro10656
- vmacro13619
- vmacro16076
- vmacro06561
- vmacro22379
- vmacro02205
- vmacro17163
- vmacro04061
- vmacro11123
- vmacro10222
- vmacro04042
- vmacro21520
- vmacro10111

Phytohormone action > signalling peptides (80):
vmacro00232, vmacro00434, vmacro00435, vmacro00515, vmacro00972, vmacro01297, vmacro01914, vmacro01947, vmacro01948, vmacro02469, vmacro02470, vmacro02686, vmacro02737, vmacro02769, vmacro02811, vmacro03133, vmacro03277, vmacro03567, vmacro04001, vmacro04582, vmacro04616, vmacro04617, vmacro05431, vmacro05624, vmacro05645,
vmacro05647, vmacro05648, vmacro05700, vmacro05701, vmacro05780, vmacro06761, vmacro07261, vmacro07360, vmacro07587, vmacro07691, vmacro08046, vmacro08368, vmacro09245, vmacro09546, vmacro09620, vmacro09818, vmacro09844, vmacro11132, vmacro11639, vmacro11821, vmacro11881, vmacro12347, vmacro13077, vmacro13078, vmacro13079,
vmacro15573, vmacro15574, vmacro15734, vmacro15939, vmacro16282, vmacro16304, vmacro17457, vmacro17939, vmacro18016, vmacro18588, vmacro18998, vmacro19143, vmacro19261, vmacro19418, vmacro20546, vmacro21377, vmacro21382, vmacro21396, vmacro21422, vmacro21447, vmacro21725, vmacro21889, vmacro22125, vmacro22132, vmacro23044,
vmacro23105, vmacro23109, vmacro23250, vmacro23266, vmacro23474

Phytohormone action > auxin (86):
- vmacro00233
- vmacro00525
- vmacro01031
- vmacro01132
- vmacro01133
- vmacro01136
- vmacro01137
- vmacro01532
- vmacro01986
- vmacro02507
- vmacro02627
- vmacro02721
- vmacro04621
- vmacro04681
- vmacro05050
- vmacro05051
- vmacro05219
- vmacro05476
- vmacro05610
- vmacro05611
- vmacro05707
- vmacro05731
- vmacro05732
- vmacro06146
- vmacro06148
- vmacro06233
- vmacro06907
- vmacro07777
- vmacro08402
- vmacro08403
- vmacro08558
- vmacro08957
- vmacro09317
- vmacro09429
- vmacro10413
- vmacro10601
- vmacro10644
- vmacro10878
- vmacro11089
- vmacro11127
- vmacro11260
- vmacro11789
- vmacro12004
- vmacro12006
- vmacro12007
- vmacro12008
- vmacro13125
- vmacro14782
- vmacro14795
- vmacro14873
- vmacro14874
- vmacro14970
- vmacro15403
- vmacro16209
- vmacro16873
- vmacro16941
- vmacro16976
- vmacro17013
- vmacro17797
- vmacro17852
- vmacro17977
- vmacro17978
- vmacro18468
- vmacro18482
- vmacro18848
- vmacro18876
- vmacro18936
- vmacro18937
- vmacro18997
- vmacro19320
- vmacro19611
- vmacro19630
- vmacro20399
- vmacro20402
- vmacro20403
- vmacro20580
- vmacro20594
- vmacro20600
- vmacro20701
- vmacro20837
- vmacro21747
- vmacro22237
- vmacro22306
- vmacro22332
- vmacro22999
- vmacro23137

Phytohormone action > brassinosteroid (35):
- vmacro16925
- vmacro09498
- vmacro04780
- vmacro09217
- vmacro19918
- vmacro04399
- vmacro03953
- vmacro11647
- vmacro10439
- vmacro02317
- vmacro23341
- vmacro20207
- vmacro03952
- vmacro17843
- vmacro12384
- vmacro21826
- vmacro12910
- vmacro16055
- vmacro03013
- vmacro21103
- vmacro04509
- vmacro09205
- vmacro06975
- vmacro18792
- vmacro02519
- vmacro11960
- vmacro05618
- vmacro14318
- vmacro13953
- vmacro17284
- vmacro18134
- vmacro01811
- vmacro08616
- vmacro11924
- vmacro13292

Phytohormone action > cytokinin (51):
vmacro16102, vmacro02873, vmacro14951, vmacro09063, vmacro19439, vmacro08080, vmacro14241, vmacro09062, vmacro09061, vmacro01054, vmacro05044, vmacro00124, vmacro07465, vmacro02407, vmacro06098, vmacro05142, vmacro10511, vmacro02533, vmacro21717, vmacro02312, vmacro09027, vmacro17277, vmacro09955, vmacro13718, vmacro06295,
vmacro16898, vmacro19735, vmacro15199, vmacro13751, vmacro20029, vmacro21975, vmacro08273, vmacro16150, vmacro21962, vmacro21686, vmacro07809, vmacro15302, vmacro11046, vmacro00841, vmacro13673, vmacro09066, vmacro18854, vmacro09064, vmacro04343, vmacro03208, vmacro06896, vmacro21946, vmacro13044, vmacro04398, vmacro02555,
vmacro09065

Phytohormone action > ethylene (23):
- vmacro00144
- vmacro00859
- vmacro02610
- vmacro03658
- vmacro04517
- vmacro05179
- vmacro05376
- vmacro06046
- vmacro06282
- vmacro08444
- vmacro08767
- vmacro10813
- vmacro11170
- vmacro11407
- vmacro12160
- vmacro13234
- vmacro14613
- vmacro16036
- vmacro20005
- vmacro20027
- vmacro20310
- vmacro20567
- vmacro21898

Phytohormone action > gibberellin (29):
vmacro00402 vmacro02529 vmacro02579 vmacro02580 vmacro02860 vmacro03961 vmacro04475 vmacro04476 vmacro04477 vmacro04478 vmacro04572 vmacro06734 vmacro06872 vmacro09431 vmacro10551 vmacro12010 vmacro12098 vmacro13359 vmacro13364 vmacro13556 vmacro14646 vmacro14647 vmacro14658 vmacro14917 vmacro15098
vmacro16934 vmacro18941 vmacro19655 vmacro23169

Phytohormone action > jasmonic acid (20):
- vmacro00007
- vmacro04166
- vmacro04168
- vmacro04482
- vmacro05574
- vmacro06331
- vmacro10063
- vmacro10533
- vmacro13181
- vmacro13498
- vmacro16129
- vmacro16238
- vmacro17112
- vmacro17807
- vmacro18105
- vmacro19199
- vmacro21594
- vmacro21673
- vmacro22034
- vmacro23203

Phytohormone action > salicylic acid (8):
- vmacro17511
- vmacro15706
- vmacro02063
- vmacro03497
- vmacro13835
- vmacro17259
- vmacro22839
- vmacro17136

Phytohormone action > strigolactone (10):
vmacro00129 vmacro05084 vmacro06200 vmacro06965 vmacro07267 vmacro11059 vmacro12379 vmacro13470 vmacro13588 vmacro14596
